Dimethylallyl diphosphate biosynthesis in Sphenodon punctatus

Class: Isoprenoid biosynthesis. Proteins placed by automatic annotation (unreviewed entries).

Sub-pathway: dimethylallyl diphosphate from isopentenyl diphosphate
Step 1 of 1: isopentenyl-diphosphate Delta-isomerase (EC 5.3.3.2). Genes: ENSSPUG00000002164.1 (A0A8D0G3S2)
  isopentenyl diphosphate = dimethylallyl diphosphate [RHEA:23284]
